Organism: Neisseria lactamica. Proteins placed by automatic annotation (unreviewed entries).

Sub-pathway: 2-hydroxy-3-oxobutyl phosphate from D-ribulose 5-phosphate
Step 1 of 1: 3,4-dihydroxy-2-butanone-4-phosphate synthase (EC 4.1.99.12). Genes: ribB (NCTC10616_00774, A0A378VLI6)
  D-ribulose 5-phosphate = (2S)-2-hydroxy-3-oxobutyl phosphate + formate + H(+) [RHEA:18457]

Sub-pathway: 5-amino-6-(D-ribitylamino)uracil from GTP
Step 1 of 4: GTP cyclohydrolase II (EC 3.5.4.25). Genes: ribA (NCTC10616_00771, A0A378VK08)
  GTP + 4 H2O = 2,5-diamino-6-hydroxy-4-(5-phosphoribosylamino)-pyrimidine + formate + 2 phosphate + 3 H(+) [RHEA:23704]
Step 2 of 4: diaminohydroxyphosphoribosylaminopyrimidine deaminase (EC 3.5.4.26); 5-amino-6-(5-phosphoribosylamino)uracil reductase (EC 1.1.1.193). Genes: ribD (NCTC10616_00101, A0A378VCJ9)
  2,5-diamino-6-hydroxy-4-(5-phosphoribosylamino)-pyrimidine + H2O + H(+) = 5-amino-6-(5-phospho-D-ribosylamino)uracil + NH4(+) [RHEA:21868]
  5-amino-6-(5-phospho-D-ribitylamino)uracil + NADP(+) = 5-amino-6-(5-phospho-D-ribosylamino)uracil + NADPH + H(+) [RHEA:17845]

Sub-pathway: riboflavin from 2-hydroxy-3-oxobutyl phosphate and 5-amino-6-(D-ribitylamino)uracil
Step 1 of 2: 6,7-dimethyl-8-ribityllumazine synthase (EC 2.5.1.78). Genes: ribH (NCTC10616_00330, A0A1V0DTK6)
  (2S)-2-hydroxy-3-oxobutyl phosphate + 5-amino-6-(D-ribitylamino)uracil = 6,7-dimethyl-8-(1-D-ribityl)lumazine + phosphate + 2 H2O + H(+) [RHEA:26152]

Pathway: riboflavin biosynthesis (cofactor biosynthesis) in Neisseria lactamica.
